Pyridoxal 5'-phosphate salvage in Actinomadura logoneensis

Class: Cofactor metabolism. Proteins placed by automatic annotation (unreviewed entries).

Sub-pathway: pyridoxal 5'-phosphate from pyridoxine 5'-phosphate
Step 1 of 1: pyridoxal 5'-phosphate synthase (EC 1.4.3.5). Genes: pdxH (DZF91_02875, A0A372JUU5)
  pyridoxine 5'-phosphate + O2 = pyridoxal 5'-phosphate + H2O2 [RHEA:15149]
  pyridoxamine 5'-phosphate + O2 + H2O = pyridoxal 5'-phosphate + H2O2 + NH4(+) [RHEA:15817]
